Guanine degradation in Amazona aestiva

Class: Purine metabolism. Proteins placed by automatic annotation (unreviewed entries).

Sub-pathway: xanthine from guanine
Step 1 of 1: guanine deaminase (EC 3.5.4.3). Genes: AAES_81217 (A0A0Q3PK98)
  guanine + H2O + H(+) = xanthine + NH4(+) [RHEA:14665]
